Organism: Lactuca sativa
Source: MapMan bin assignment (PLAZA 5.0)

Genes assigned to this bin (2):
- Lsat_1_v5_gn_2_97521
- Lsat_1_v5_gn_2_97481

MapMan bin: Nucleotide metabolism > purines > catabolism > xanthine dehydrogenase (XDH)
Identifier: 6.1.5.4
Parent bin: Nucleotide metabolism > purines > catabolism
